N-acetylneuraminate degradation in Luteimicrobium subarcticum

Class: Amino-sugar metabolism. Proteins placed by automatic annotation (unreviewed entries).

Sub-pathway: D-fructose 6-phosphate from N-acetylneuraminate
Step 5 of 5: glucosamine-6-phosphate deaminase (EC 3.5.99.6). Genes: nagB (CLV34_0376, A0A2M8WUD4)
  alpha-D-glucosamine 6-phosphate + H2O = beta-D-fructose 6-phosphate + NH4(+) [RHEA:12172]
